AGORA2 Helicobacter canis NCTC 12740: Methionine and cysteine metabolism
Organism: Helicobacter canis NCTC 12740
20 reactions and 16 genes.
Reactions are grouped by the subsystem they have in other AGORA2 strains.

- 5 Methyltetrahydropteroyltri L glutamate + S-Adenosyl-L-homocysteine + H+ <-> S-Adenosyl-L-methionine + Tetrahydropteroyltri L glutamate in the cytoplasm. Methyltransferase (EC 2.1.1.-), encoded by HMPREF2087_RS09180.
- S-Adenosyl-L-homocysteine + H2O <-> Adenine + S-Ribosyl-L-homocysteine in the cytoplasm. S-adenosylhomocysteine nucleosidase reversible (EC 3.2.2.9), no gene assigned.
- S-Ribosyl-L-homocysteine -> 4,5-dihydroxy-2,3-pentanedione + L-homocysteine in the cytoplasm. S-ribosylhomocysteine cleavage enzyme (EC 4.4.1.21), encoded by HMPREF2087_RS04795.
- O-Acetyl-L-homoserine + Reduced thioredoxin + thiosulfate(2-) <-> Acetate + H+ + L-homocysteine + Sulfite + Oxidized thioredoxin in the cytoplasm. O-Acetyl-L-homoserine acetate-lyase (EC 2.5.1.49), encoded by HMPREF2087_RS07865.
- O-Acetyl-L-serine + Reduced thioredoxin + thiosulfate(2-) <-> Acetate + L-cysteine + H+ + Sulfite + Oxidized thioredoxin in the cytoplasm. cysteine synthase (Thiosulfate) (EC 2.5.1.47), encoded by HMPREF2087_RS04680.
- L-cysteine + H2O -> Hydrogen sulfide + Ammonium + Pyruvate in the cytoplasm. Cysteine Desulfhydrase (EC 4.4.1.1), encoded by HMPREF2087_RS07585.
- O-Acetyl-L-homoserine + Hydrogen sulfide -> Acetate + H+ + L-homocysteine in the cytoplasm. O-acetylhomoserine (thiol)-lyase (EC 2.5.1.49), encoded by HMPREF2087_RS07865.
- L-homocysteine + L-serine -> L-cystathionine + H2O in the cytoplasm. Cystathionine Beta-Synthase (EC 4.2.1.22), encoded by HMPREF2087_RS07580.
- L-cystathionine + H2O -> 2-Oxobutanoate + L-cysteine + Ammonium in the cytoplasm. Cystathionine G-Lyase (EC 4.4.1.1), encoded by HMPREF2087_RS07585.
- 2-Oxoglutarate + L-cysteine <-> L-glutamate + 3-mercaptopyruvate in the cytoplasm. Cysteine Transaminase (EC 2.6.1.1, 2.6.1.3), encoded by HMPREF2087_RS00420 or HMPREF2087_RS00480.
- L-cysteine + O-Succinyl-L-homoserine -> L-cystathionine + H+ + Succinate in the cytoplasm. O-succinylhomoserine lyase (L-cysteine) (EC 2.5.1.48), encoded by HMPREF2087_RS07865.
- 5 Methyltetrahydropteroyltri L glutamate + L-homocysteine -> L-methionine + Tetrahydropteroyltri L glutamate in the cytoplasm. 5 methyltetrahydropteroyltriglutamate homocysteine S methyltransferase (EC 2.1.1.14), encoded by HMPREF2087_RS09180.
- ATP + H2O + L-methionine -> S-Adenosyl-L-methionine + phosphate + Diphosphate in the cytoplasm. Methionine Adenosyltransferase (EC 2.5.1.6), encoded by HMPREF2087_RS09185.
- L-Methionine Sulfoxide + Reduced thioredoxin <-> H2O + L-methionine + Oxidized thioredoxin in the cytoplasm. L-methionine-S-oxide reductase, reversible (EC 1.8.4.13, 1.8.4.14), encoded by HMPREF2087_RS02590.
- O-Acetyl-L-serine + Hydrogen sulfide -> Acetate + L-cysteine + H+ in the cytoplasm. cysteine synthase (EC 2.5.1.47), encoded by HMPREF2087_RS04680.
- Hydrogen sulfide + O-Succinyl-L-homoserine -> H+ + L-homocysteine + Succinate in the cytoplasm. O-succinylhomoserine lyase (H2S), irreversible (EC 4.2.99.9), encoded by HMPREF2087_RS07865.
- L-homoserine + Succinyl-CoA -> CoA + O-Succinyl-L-homoserine in the cytoplasm. homoserine O-succinyltransferase (EC 2.3.1.46), encoded by HMPREF2087_RS07860.
- Phosphoadenosine phosphosulfate + Reduced thioredoxin -> 2 H+ + adenosine 3,5-bismonophosphate(4-) + Sulfite + Oxidized thioredoxin in the cytoplasm. RE3009C, encoded by HMPREF2087_RS08235 or HMPREF2087_RS06925.
- Acetyl-CoA + L-serine -> O-Acetyl-L-serine + CoA in the cytoplasm. Serine acetyltransferase (EC 2.3.1.30), encoded by HMPREF2087_RS00340.
- L-serine -> Ammonium + Pyruvate in the cytoplasm. L-Serine Ammonia-Lyase Ec:4.3.1.17, encoded by (HMPREF2087_RS04330 and HMPREF2087_RS04330) or HMPREF2087_RS04965.